Glycine cleavage in Roseomonas gilardii U14-5

Genome GCF_001941945.1 (Alphaproteobacteria); 5 of 5 orthologous groups present.

- GcvP1, Glycine cleavage system protein P (pyridoxal-binding), N-terminal domain (COG0403; EC 1.4.4.2): RGI145_RS14580 (WP_075798909.1, 975 aa)
- GcvP2, Glycine cleavage system protein P (pyridoxal-binding), C-terminal domain (COG1003; EC 1.4.4.2): RGI145_RS14580 (WP_075798909.1, 975 aa)
- GcvT, Glycine cleavage system protein T (aminomethyltransferase) (COG0404; EC 2.1.2.10): RGI145_RS14590 (WP_075800087.1, 364 aa)
- GcvH, Glycine cleavage system protein H (lipoate-binding) (COG0509): RGI145_RS14585 (WP_027282650.1, 124 aa)
- Lpd, Dihydrolipoyl dehydrogenase (COG1249; EC 1.8.1.4): RGI145_RS07130 (WP_075797816.1, 473 aa), RGI145_RS07750 (WP_075797898.1, 456 aa), RGI145_RS09060 (WP_075798101.1, 464 aa), RGI145_RS12135 (WP_075798552.1, 464 aa), RGI145_RS16045 (WP_075799141.1, 463 aa)
